A KEGG organism pathway
Organism: Candidatus Phytoplasma sacchari (Prokaryotes > Bacteria > Mycoplasmatota > Phytoplasma)
Genes are placed on KEGG's reference pathway by orthology. The organism may not use every step.
Only part of this genome's gene assignments is listed here.

Genes
ligA (O7R10_00620): DNA ligase (NAD+) [K01972; EC 6.5.1.2]
mutM (O7R10_01985): formamidopyrimidine-DNA glycosylase [K10563; EC 3.2.2.23, 4.2.99.18]

The pathway described above: Base excision repair - Candidatus Phytoplasma sacchari
KEGG pathway psah03410
Class: Genetic Information Processing > Replication and repair
